Fatty acids biosynthesis in Chthonomonas calidirosea T49

Genome GCF_000427095.1 (Other_Bacteria); 14 of 15 orthologous groups present.

- AccA, Acetyl-CoA carboxylase alpha subunit (COG0825; EC 6.4.1.2): CCALI_RS09120 (WP_016483195.1, 341 aa)
- AccB, Biotin carboxyl carrier protein (COG0511): CCALI_RS04370 (WP_016482265.1, 169 aa), CCALI_RS15540 (WP_016484027.1, 146 aa)
- AccD, Acetyl-CoA carboxylase beta subunit (COG0777; EC 6.4.1.2): CCALI_RS09125 (WP_016483196.1, 284 aa)
- FabD, Malonyl CoA-acyl carrier protein transacylase (COG0331; EC 2.3.1.39): CCALI_RS01185 (WP_044948754.1, 320 aa)
- FabH, 3-oxoacyl-[acyl-carrier-protein] synthase III (COG0332; EC 2.3.1.41;EC 2.3.1.180): CCALI_RS01190 (WP_016481641.1, 338 aa)
- FabG, 3-oxoacyl-[acyl-carrier-protein] reductase (COG1028; EC 1.1.1.100): CCALI_RS01180 (WP_016481639.1, 247 aa), CCALI_RS01335 (WP_016481670.1, 255 aa), CCALI_RS01935 (WP_016481787.1, 263 aa), CCALI_RS02200 (WP_016481838.1, 251 aa), CCALI_RS05100 (WP_016482408.1, 248 aa), CCALI_RS07960 (WP_016482967.1, 262 aa), CCALI_RS12700 (WP_016483875.1, 253 aa)
- FabA, 3-hydroxymyristoyl/3-hydroxydecanoyl-[acyl carrier protein] dehydratase (COG0764; EC 4.2.1.59): CCALI_RS10990 (WP_016483557.1, 160 aa)
- FabI, Enoyl-[acyl-carrier-protein] reductase (COG0623; EC 1.3.1.9): CCALI_RS02325 (WP_016481862.1, 261 aa)
- FabB, 3-oxoacyl-[acyl-carrier-protein] synthase (COG0304; EC 2.3.1.41): CCALI_RS01170 (WP_016481637.1, 423 aa)
- PaaJ, Acetyl-CoA acetyltransferase (COG0183; EC 2.3.1.9): CCALI_RS13730 (WP_016484069.1, 384 aa)
- FadB, 3-hydroxyacyl-CoA dehydrogenase (COG1250; EC 1.1.1.35): CCALI_RS06460 (WP_016482670.1, 758 aa)
- CaiD, Enoyl-CoA hydratase/carnithine racemase (COG1024; EC 4.2.1.17;EC 4.2.1.149): CCALI_RS06460 (WP_016482670.1, 758 aa), CCALI_RS07100 (WP_172636636.1, 261 aa)
- CaiA, Acyl-CoA dehydrogenase (COG1960; EC 1.3.99.-): CCALI_RS11465 (WP_016483649.1, 411 aa), CCALI_RS13170 (WP_016483965.1, 589 aa)
- AcpP, Acyl carrier protein (COG0236): CCALI_RS01175 (WP_016481638.1, 80 aa)
Not found in this genome: AccC (COG0439)
